# Systemic lupus erythematosus - Gorilla gorilla gorilla (western lowland gorilla)
KEGG pathway ggo05322
Organism: Gorilla gorilla gorilla (western lowland gorilla) (Eukaryotes > Animals > Mammals > Primates)
Genes are placed on KEGG's reference pathway by orthology. The organism may not use every step.
Class: Human Diseases > Immune disease

## Interactions and regulation (reference wiring, genes placed by orthology)
- Key: -> activation, -| inhibition, => induced expression, =| repressed expression, --- binding, -+- dissociation, ..> indirect effect, -/- lost interaction, ... state change.
- 101133851 [IGH] group (101133851 [IGH], 109023154 [IGH], 109023156 [IGH], 115930553 [IGH], 115930559 [IGH]) -> the complex of C1S + C1QA/C1QB/C1QC + C1R
- the complex of C1S + C1QA/C1QB/C1QC + C1R -> the complex of C4A/C4B + C2
- the complex of C4A/C4B + C2 -> C3
- CD80/CD86 -> CD28
- 101128237 [MHC2] group (101128237 [MHC2], 101131235 [MHC2], 101132303 [MHC2], 101133052 [MHC2], 101133995 [MHC2], 101134815 [MHC2], 101137108 [MHC2], 101139685 [MHC2], MHC-DMB, 101140641 [MHC2], 101141025 [MHC2], 101141395 [MHC2], 109027175 [MHC2], 115934980 [MHC2], 115935014 [MHC2], 134758703 [MHC2]) -> 101135313 [TRBV]/101137374 [TRBV]
- CD40LG -> CD40
- 101133851 [IGH] group -> FCGR1A group (FCGR1A, FCGR2A, 101129837 [FCGR3], 101143892 [FCGR3])

## Genes
- CTSG (129526807): cathepsin G [K01319; EC 3.4.21.20]
- ELANE (129528802): neutrophil elastase [K01327; EC 3.4.21.37]
- C1R (101148245): complement C1r subcomponent [K01330; EC 3.4.21.41]
- C1S (101145266): complement C1s subcomponent [K01331; EC 3.4.21.42]
- C2 (101145799): complement C2 isoform X2 [K01332; EC 3.4.21.43]
- TNF (129534132): tumor necrosis factor [K03156]
- CD40 (101126651): tumor necrosis factor receptor superfamily member 5 isoform X2 [K03160]
- CD40LG (101152672): CD40 ligand isoform X1 [K03161]
- C1QA (129533651): complement C1q subcomponent subunit A [K03986]
- C1QB (101124764): complement C1q subcomponent subunit B [K03987]
- C1QC (101141927): complement C1q subcomponent subunit C isoform X1 [K03988]
- C4A (101146168): LOW QUALITY PROTEIN: complement C4-A [K03989]
- C4B (101148680): complement C4-B isoform X1 [K03989]
- C3 (101139062): complement C3 [K03990]
- C5 (101138867): complement C5 isoform X6 [K03994]
- C6 (101148425): complement component C6 isoform X1 [K03995]
- C7 (101123977): complement component C7 [K03996]
- C8A (101138636): complement component C8 alpha chain [K03997]
- C8B (101138999): complement component C8 beta chain isoform X3 [K03998]
- C8G (101129591): complement component C8 gamma chain isoform X3 [K03999]
- C9 (101131679): complement component C9 [K04000]
- IFNG (101151755): interferon gamma [K04687]
- GRIN2A (101124569): glutamate receptor ionotropic, NMDA 2A isoform X2 [K05209]
- GRIN2B (101127573): glutamate receptor ionotropic, NMDA 2B [K05210]
- CD80 (101149580): T-lymphocyte activation antigen CD80 [K05412]
- CD86 (101139275): T-lymphocyte activation antigen CD86 [K05413]
- IL10 (101130439): interleukin-10 [K05443]
- ACTN1 (101138551): alpha-actinin-1 isoform X2 [K05699]
- ACTN4 (101144840): alpha-actinin-4 isoform X1 [K05699]
- 101129837: low affinity immunoglobulin gamma Fc region receptor III-B isoform X3 [K06463]
- 101143892: low affinity immunoglobulin gamma Fc region receptor III-A isoform X1 [K06463]
- CD28 (101127818): T-cell-specific surface glycoprotein CD28 isoform X2 [K06470]
- FCGR2A (101130688): low affinity immunoglobulin gamma Fc region receptor II-a isoform X4 [K06472]
- FCGR1A (101151244): high affinity immunoglobulin gamma Fc receptor I isoform X2 [K06498]
- 101128237: MHC class II antigen [K06752]
- 101131235: MHC class II antigen [K06752]
- 101132303: MHC class II antigen [K06752]
- 101133052: MHC class II antigen [K06752]
- 101133995: MHC class II antigen [K06752]
- 101134815: MHC class II antigen [K06752]
- 101137108: MHC class II antigen [K06752]
- 101139685: MHC class II antigen [K06752]
- MHC-DMB (101140024): HLA class II histocompatibility antigen, DM beta chain isoform X1 [K06752]
- 101140641: MHC class II antigen [K06752]
- 101141025: MHC class II antigen [K06752]
- 101141395: MHC class II antigen [K06752]
- 109027175: MHC class II antigen [K06752]
- 115934980: HLA class II histocompatibility antigen, DRB1-1 beta chain-like [K06752]
- 115935014: MHC class II antigen [K06752]
- 134758703: MHC class II antigen [K06752]
- 101133851: putative V-set and immunoglobulin domain-containing-like protein IGHV1OR21-1 [K06856]
- 109023154: immunoglobulin heavy chain [K06856]
- 109023156: putative V-set and immunoglobulin domain-containing-like protein IGHV4OR15-8 [K06856]
- 115930553: uncharacterized protein LOC115930553 [K06856]
- 115930559: uncharacterized protein LOC115930559 [K06856]
- TRIM21 (101132473): E3 ubiquitin-protein ligase TRIM21 [K10651; EC 2.3.2.27]
- 101135313: uncharacterized protein LOC101135313 [K10785]
- 101137374: uncharacterized protein LOC101137374 [K10785]
- SNRPB (101138354): small nuclear ribonucleoprotein-associated proteins [K11086]
- SNRPD1 (109024019): small nuclear ribonucleoprotein Sm D1 [K11087]
- SNRPD3 (101125349): small nuclear ribonucleoprotein Sm D3 isoform X1 [K11088]
- RO60 (101127798): 60 kDa SS-A/Ro ribonucleoprotein [K11089]
- SSB (101135717): lupus La protein [K11090]
- 101123911: histone H2A type 2-A [K11251]
- H2AC20 (101125738): histone H2A type 2-C [K11251]
- 101126098: histone H2A type 2-B [K11251]
- 101127003: histone H2A type 1 [K11251]
- H2AC17 (101127738): histone H2A type 1 [K11251]
- H2AC4 (101129166): histone H2A type 1-B [K11251]
- 101129330: histone H2A-Bbd type 2\/3 [K11251]
- MACROH2A1 (101131222): core histone macro-H2A.1 isoform X1 [K11251]
- H2AJ (101131632): histone H2A.J [K11251]
- H2AC25 (101131885): histone H2A type 3 [K11251]
- H2AC6 (101133280): histone H2A type 1-C [K11251]
- H2AC11 (101133882): histone H2A type 1 [K11251]
- 101134814: histone H2A type 1-H [K11251]
- MACROH2A2 (101135339): core histone macro-H2A.2 [K11251]
- 101136257: histone H2A type 1-D [K11251]
- 101138472: histone H2A type 1-B [K11251]
- H2AZ1 (101140733): histone H2A.Z [K11251]
- 101141751: histone H2A type 1-J [K11251]
- 101142869: histone H2A type 1 [K11251]
- 101144335: histone H2A type 1-H-like [K11251]
- H2AX (101144401): histone H2AX [K11251]
- 101151967: histone H2A type 2-A [K11251]
- H2AZ2 (101152776): histone H2A.V isoform X1 [K11251]
- H2AC1 (101154087): histone H2A type 1-A [K11251]
- 109023047: histone H2A type 1 [K11251]
- H2AB1 (115932133): histone H2A-Bbd type 2\/3 [K11251]
- 115932200: histone H2A-Bbd type 2\/3 [K11251]
- 129524322: histone H2A.Z-like [K11251]
- H2AL3 (129529901): histone H2A-like 3 [K11251]
- 101123860: histone H2B type 1-A [K11252]
- H2BC21 (101125134): histone H2B type 2-E [K11252]
- 101129167: histone H2B type 1-O [K11252]
- H2BC3 (101130985): histone H2B type 1-B [K11252]
- 101132256: histone H2B type 3-B [K11252]
- H2BC4 (101132414): histone H2B type 1-C\/E\/F\/G\/I [K11252]
- 101132614: histone H2B type 3-B-like [K11252]
- 101135182: histone H2B type 1-M-like [K11252]
- H2BC11 (101135184): histone H2B type 1-J [K11252]
- 101136632: histone H2B type 1-C\/E\/F\/G\/I [K11252]
- 101138091: histone H2B type 1-C\/E\/F\/G\/I [K11252]
- 101140761: histone H2B type 1-F\/J\/L [K11252]
- 101142132: histone H2B type 1-M [K11252]
- H2BW1 (101143505): LOW QUALITY PROTEIN: histone H2B type W-T [K11252]
- 101143962: histone H2B type 1-C\/E\/F\/G\/I [K11252]
- 101145599: histone H2B type F-M [K11252]
- 101145971: histone H2B type F-M-like isoform X1 [K11252]
- H2BC18 (101150640): histone H2B type 2-F isoform X2 [K11252]
- H2BC1 (101154451): histone H2B type 1-A [K11252]
- 109024886: histone H2B type 1-H [K11252]
- H2BC12 (109027306): histone H2B type 1-K [K11252]
- H2BK1 (109027638): histone H2B type 2-K1 [K11252]
- 115934934: histone H2B type 1-C\/E\/F\/G\/I [K11252]
- 129534207: histone H2B type 1-N [K11252]
- 101128104: histone H3.1-like [K11253]
- 101128472: histone H3.1 isoform X2 [K11253]
- 101130625: histone H3.1 [K11253]
- H3-4 (101131170): LOW QUALITY PROTEIN: histone H3.1t [K11253]
- H3-3A (101132116): histone H3.3A [K11253]
- 101140048: histone H3.3A-like [K11253]
- H3-3B (101140122): histone H3.3A [K11253]
- 101141136: histone H3.1 [K11253]
- 101150816: histone H3.Y-like [K11253]
- H3C15 (101154495): histone H3 [K11253]
- H3-5 (115930237): histone H3.3C [K11253]
- 115931245: histone H3.X [K11253]
- 115931259: histone H3.Y [K11253]
- 115931279: histone H3.X [K11253]
- 115934295: histone H3.3A-like [K11253]
- H3C4 (115934932): histone H3.1 [K11253]
- H3C2 (115934933): histone H3.1 [K11253]
- 134757614: histone H3.X-like [K11253]
- 134757616: histone H3.X [K11253]
- 134757617: histone H3.X [K11253]
- H4C2 (101129545): histone H4 [K11254]
- H4C9 (101134469): histone H4 [K11254]
- 101152321: histone H4 [K11254]
- H4C15 (101153414): histone H4 [K11254]
- 109025311: histone H4 [K11254]
- 115934962: histone H4 [K11254]
- 129534194: histone H4-like [K11254]
- 129534195: histone H4 [K11254]
